# Biosynthesis of various antibiotics - Trinickia caryophylli
KEGG pathway tcar00998
Organism: Trinickia caryophylli (Prokaryotes > Bacteria > Betaproteobacteria > Trinickia)
Projected from a reference pathway through KEGG orthologs, so not all of it need apply to this organism.
Class: Metabolism > Biosynthesis of other secondary metabolites

[Reactions]
* Anthraniloyl-CoA => 2-Methylquinolin-4-ol. Anthraniloyl-CoA + 2 Malonyl-CoA <=> 2-Methylquinolin-4-ol + 3 CO2 + 3 CoA (R12049, EC 2.3.1.-). Catalysed by acyl carrier protein: U0034_05625, acpP (U0034_15915).
* Phosphoenolpyruvate <=> 3-Phosphonopyruvate (R00661, EC 5.4.2.9). Catalysed by phosphoenolpyruvate phosphomutase: aepX (U0034_22530).
* 3-Phosphonopyruvate => Phosphonoacetaldehyde. 3-Phosphonopyruvate <=> Phosphonoacetaldehyde + CO2 (R04053, EC 4.1.1.82). Catalysed by phosphonopyruvate decarboxylase: aepY (U0034_22535).
